Siroheme biosynthesis in Desulfotruncus arcticus DSM 17038

Class: Porphyrin-containing compound metabolism. Proteins placed by automatic annotation (unreviewed entries).

Sub-pathway: sirohydrochlorin from precorrin-2
Step 1 of 1: precorrin-2 dehydrogenase (EC 1.3.1.76). Genes: SAMN05660649_00490 (A0A1I2ND42)
  precorrin-2 + NAD(+) = sirohydrochlorin + NADH + 2 H(+) [RHEA:15613]
